(R)-pantothenate biosynthesis in Sphingomonas edaphi

Class: Cofactor biosynthesis. Proteins placed by automatic annotation (unreviewed entries).

Sub-pathway: (R)-pantoate from 3-methyl-2-oxobutanoate
Step 1 of 2: 3-methyl-2-oxobutanoate hydroxymethyltransferase (EC 2.1.2.11). Genes: panB (D3M59_03920, A0A418Q2D7)
  (6R)-5,10-methylene-5,6,7,8-tetrahydrofolate + 3-methyl-2-oxobutanoate + H2O = 2-dehydropantoate + (6S)-5,6,7,8-tetrahydrofolate [RHEA:11824]

Sub-pathway: (R)-pantothenate from (R)-pantoate and beta-alanine
Step 1 of 1: pantoate--beta-alanine ligase (AMP-forming) (EC 6.3.2.1). Genes: panC (D3M59_07020, A0A418PZN9)
  (R)-pantoate + beta-alanine + ATP = (R)-pantothenate + AMP + diphosphate + H(+) [RHEA:10912]
